MapMan bin: Protein biosynthesis > aminoacyl-tRNA synthetase activities > glutamyl-tRNA-dependent amidotransferase complex > component GatA
Species: Triticum aestivum
Database: MapMan bin assignment (PLAZA 5.0)
Identifier: 17.2.8.1
Parent bin: Protein biosynthesis > aminoacyl-tRNA synthetase activities > glutamyl-tRNA-dependent amidotransferase complex

Genes assigned to this bin (3):
- LOC123047160 (glutamyl-tRNA(Gln) amidotransferase subunit A, chloroplastic/mitochondrial)
- LOC123190817 (glutamyl-tRNA(Gln) amidotransferase subunit A, chloroplastic/mitochondrial)
- LOC123054966 (glutamyl-tRNA(Gln) amidotransferase subunit A, chloroplastic/mitochondrial)
